# Pertussis - Simplicispira suum
KEGG pathway simp05133
Organism: Simplicispira suum (Prokaryotes > Bacteria > Betaproteobacteria > Simplicispira)
Derived from the reference map by orthology, which does not show that the pathway is active here.
Class: Human Diseases > Infectious disease: bacterial

[Genes]
C6571_00295: transporter [K12340]
C6571_06395: transporter [K12340]
C6571_16995: channel protein TolC [K12340]
